Pentose phosphate pathway in Thermococcus celer Vu 13 = JCM 8558

Class: Carbohydrate degradation. Proteins placed by automatic annotation (unreviewed entries).

Sub-pathway: D-ribose 5-phosphate from D-ribulose 5-phosphate (non-oxidative stage)
Step 1 of 1: ribose-5-phosphate isomerase (EC 5.3.1.6). Genes: rpiA (A3L02_09915, A0A218P4L5)
  aldehydo-D-ribose 5-phosphate = D-ribulose 5-phosphate [RHEA:14657]
